Bipolaris_sorokiniana_COBRApy_compatible (JorgeAEP/JorgeEspejel_MasterThesis): Ether lipid metabolism
Organism: Bipolaris sorokiniana
17 reactions and 23 genes.

- Long-chain alcohol + Acylglycerone phosphate ⇌ Long-chain acid anion + O-Alkylglycerone phosphate in the system. 1-acyl-glycerone-3-phosphate:long-chain-alcohol O-3-phospho-2-oxopropanyltransferase (EC 2.5.1.26), encoded by COCSADRAFT_40624. Included by getKEGGModelForOrganism (using HMMs)
- NADP+ + 1-Alkyl-sn-glycero-3-phosphate ⇌ NADPH + H+ + O-Alkylglycerone phosphate in the system. rxn06663 (EC 1.1.1.101), encoded by COCSADRAFT_81667 or COCSADRAFT_130325. Included by getKEGGModelForOrganism (using HMMs)
- H2O + O-1-Alk-1-enyl-2-acyl-sn-glycero-3-phosphoethanolamine ⇌ Carboxylate + 1-(1-Alkenyl)-sn-glycero-3-phosphoethanolamine in the system. plasmenylethanolamine 2-acylhydrolase (EC 3.1.1.4), encoded by COCSADRAFT_152501 or COCSADRAFT_309890 or COCSADRAFT_121006. Included by getKEGGModelForOrganism (using HMMs)
- H2O + 1-Radyl-2-acyl-sn-glycero-3-phosphocholine ⇌ Carboxylate + 1-Organyl-2-lyso-sn-glycero-3-phosphocholine in the system. plasmanylcholine 2-acylhydrolase (EC 3.1.1.4), encoded by COCSADRAFT_152501 or COCSADRAFT_309890 or COCSADRAFT_121006. Included by getKEGGModelForOrganism (using HMMs)
- Acetyl-CoA + 1-Organyl-2-lyso-sn-glycero-3-phosphocholine ⇌ CoA + 2-Acetyl-1-alkyl-sn-glycero-3-phosphocholine in the system. acetyl-CoA:1-alkyl-sn-glycero-3-phosphocholine 2-O-acetyltransferase (EC 2.3.1.67), encoded by COCSADRAFT_188292. Included by getKEGGModelForOrganism (using HMMs)
- CDP-choline + 1-Alkyl-2-acetyl-sn-glycerol ⇌ CMP + 2-Acetyl-1-alkyl-sn-glycero-3-phosphocholine in the system. CDP-choline:1-alkyl-2-acetylglycerol cholinephosphotransferase (EC 2.7.8.2), encoded by COCSADRAFT_35446 or COCSADRAFT_161521. Included by getKEGGModelForOrganism (using HMMs)
- H2O + 2-Acetyl-1-alkyl-sn-glycero-3-phosphocholine ⇌ Acetate + 1-Organyl-2-lyso-sn-glycero-3-phosphocholine in the system. 1-alkyl-2-acetyl-sn-glycero-3-phosphocholine acetohydrolase (EC 3.1.1.47), encoded by COCSADRAFT_152027 or COCSADRAFT_40709 or COCSADRAFT_34274 or COCSADRAFT_133714 or COCSADRAFT_185947 or COCSADRAFT_351273. Included by getKEGGModelForOrganism (using HMMs)
- H2O + 1-(1-Alkenyl)-sn-glycero-3-phosphoethanolamine ⇌ Ethanolamine phosphate + 1-(1-Alkenyl)-sn-glycerol in the system. lysoplasmalogen ethanolamine phosphohydrolase (EC 3.1.4.-), encoded by COCSADRAFT_120120. Included by getKEGGModelForOrganism (using HMMs)
- H2O + 1-(1-Alkenyl)-sn-glycero-3-phosphoethanolamine ⇌ Ethanolamine + 1-(1-Alkenyl)-sn-glycero-3-phosphate in the system. 1-(1-alkenyl)-sn-glycero-3-phosphoethanolamine ethanolaminehydrolase (EC 3.1.4.39), encoded by COCSADRAFT_120120. Included by getKEGGModelForOrganism (using HMMs)
- H2O + O-1-Alk-1-enyl-2-acyl-sn-glycero-3-phosphoethanolamine ⇌ Ethanolamine + 2-Acyl-1-(1-alkenyl)-sn-glycero-3-phosphate in the system. rxn07262 (EC 3.1.4.4), encoded by COCSADRAFT_217141 or COCSADRAFT_121368 or COCSADRAFT_40123. Included by getKEGGModelForOrganism (using HMMs)
- CMP + O-1-Alk-1-enyl-2-acyl-sn-glycero-3-phosphoethanolamine ⇌ CDP-ethanolamine + 1-Alkenyl-2-acylglycerol in the system. rxn07261 (EC 2.7.8.1), encoded by COCSADRAFT_35446 or COCSADRAFT_161521. Included by getKEGGModelForOrganism (using HMMs)
- CDP-ethanolamine + 1-Alkyl-2-acylglycerol ⇌ CMP + 1-Alkyl-2-acylglycerophosphoethanolamine in the system. CDPethanolamine:1-alkyl-2-acylglycerol ethanolaminephosphotransferase (EC 2.7.8.1), encoded by COCSADRAFT_35446 or COCSADRAFT_161521. Included by getKEGGModelForOrganism (using HMMs)
- Acetyl-CoA + 1-Alkyl-sn-glycero-3-phosphate ⇌ CoA + 2-Acetyl-1-alkyl-sn-glycero-3-phosphate in the system. acetyl-CoA:1-alkyl-sn-glycero-3-phosphate 2-O-acetyltransferase (EC 2.3.1.105), no gene assigned.
- H2O + 2-Acetyl-1-alkyl-sn-glycero-3-phosphate ⇌ Orthophosphate + 1-Alkyl-2-acetyl-sn-glycerol in the system. 1-alkyl-2-acetyl-sn-glycero-3-phosphate phosphohydrolase (EC 3.1.3.59), no gene assigned.
- Acyl-CoA + 1-Alkyl-sn-glycero-3-phosphate ⇌ CoA + 2-Acyl-1-alkyl-sn-glycero-3-phosphate in the system. acyl-CoA:1-alkyl-sn-glycero-3-phosphate 2-O-acyltransferase (EC 2.3.1.-), no gene assigned.
- H2O + 2-Acyl-1-alkyl-sn-glycero-3-phosphate ⇌ Orthophosphate + 1-Alkyl-2-acylglycerol in the system. 1-alkyl-2-acyl-sn-glycero-3-phosphate phosphohydrolase (EC 3.1.3.4), encoded by COCSADRAFT_114850 or COCSADRAFT_179122 or COCSADRAFT_39128 or COCSADRAFT_31629. Included by getKEGGModelForOrganism (using HMMs)
- CDP-choline + 1-Alkyl-2-acylglycerol → CMP + 1-Radyl-2-acyl-sn-glycero-3-phosphocholine in the system. rxn07266 (EC 2.7.8.2), encoded by COCSADRAFT_35446 or COCSADRAFT_161521. Included by getKEGGModelForOrganism (using HMMs)

Genes: COCSADRAFT_188292, COCSADRAFT_114850, COCSADRAFT_179122, COCSADRAFT_39128, COCSADRAFT_31629, COCSADRAFT_40624, COCSADRAFT_35446, COCSADRAFT_161521, COCSADRAFT_81667, COCSADRAFT_130325, COCSADRAFT_152027, COCSADRAFT_40709, COCSADRAFT_34274, COCSADRAFT_133714, COCSADRAFT_185947, COCSADRAFT_351273, COCSADRAFT_152501, COCSADRAFT_309890, COCSADRAFT_121006, COCSADRAFT_120120, COCSADRAFT_217141, COCSADRAFT_121368, COCSADRAFT_40123